Pathway: Tryptophan metabolism - Aeromonas rivuli
KEGG pathway ariv00380
Organism: Aeromonas rivuli (Prokaryotes > Bacteria > other Gammaproteobacteria > Aeromonas)
The steps and any description are KEGG's general ones. This genome's genes are matched to them by orthology.
Class: Metabolism > Amino acid metabolism

Reactions
* 3-Hydroxyanthranilate => Cinnavalininate. 2 3-Hydroxyanthranilate + 4 Oxygen <=> Cinnavalininate + 2 Superoxide + 2 Hydrogen peroxide + 2 H+ (R02670, EC 1.11.1.21, 1.11.1.6). Catalysed by catalase: KYK33_18335; catalase-peroxidase: katG (KYK33_01620).
* (Indol-3-yl)acetamide => Indole-3-acetate. (Indol-3-yl)acetamide + H2O <=> Indole-3-acetate + Ammonia (R03096, EC 3.5.1.4). Catalysed by amidase: KYK33_16970.
* 2-Oxoadipate => Glutaryl-CoA. 2-Oxoadipate + CoA + NAD+ <=> Glutaryl-CoA + CO2 + NADH + H+ (R01933, EC 1.2.1.-). Catalysed by dihydrolipoyl dehydrogenase: lpdA (KYK33_02625); 2-oxoglutarate dehydrogenase E2 component (dihydrolipoamide succinyltransferase): odhB (KYK33_10385).
* Crotonoyl-CoA => (S)-3-Hydroxybutanoyl-CoA. (S)-3-Hydroxybutanoyl-CoA <=> Crotonoyl-CoA + H2O (R03026, EC 4.2.1.17). Catalysed by 3-hydroxyacyl-CoA dehydrogenase / enoyl-CoA hydratase / 3-hydroxybutyryl-CoA epimerase: fadJ (KYK33_09270); 3-hydroxyacyl-CoA dehydrogenase / enoyl-CoA hydratase / 3-hydroxybutyryl-CoA epimerase / enoyl-CoA isomerase: fadB (KYK33_19725).
* (S)-3-Hydroxybutanoyl-CoA => Acetoacetyl-CoA. (S)-3-Hydroxybutanoyl-CoA + NAD+ <=> Acetoacetyl-CoA + NADH + H+ (R01975, EC 1.1.1.35). Catalysed by 3-hydroxyacyl-CoA dehydrogenase / enoyl-CoA hydratase / 3-hydroxybutyryl-CoA epimerase: fadJ; 3-hydroxyacyl-CoA dehydrogenase / enoyl-CoA hydratase / 3-hydroxybutyryl-CoA epimerase / enoyl-CoA isomerase: fadB.
* Acetoacetyl-CoA => Acetyl-CoA. 2 Acetyl-CoA <=> CoA + Acetoacetyl-CoA (R00238, EC 2.3.1.9). Catalysed by acetyl-CoA C-acetyltransferase: KYK33_09205.
